Organism: Saccharothrix australiensis. Proteins placed by automatic annotation (unreviewed entries).

Other members. Genes: lspA (C8E97_5576, A0A495W8A3)

Pathway: lipoprotein biosynthesis (signal peptide cleavage) (protein modification) in Saccharothrix australiensis.
